Organism: Prochlorothrix hollandica PCC 9006 = CALU 1027. Proteins placed by automatic annotation (unreviewed entries).

Sub-pathway: D-ribose 5-phosphate from beta-D-ribopyranose
Step 2 of 2: ribokinase (EC 2.7.1.15). Genes: rbsK (PROH_18465, A0A0M2PTR9)
  D-ribose + ATP = D-ribose 5-phosphate + ADP + H(+) [RHEA:13697]

Pathway: D-ribose degradation (carbohydrate metabolism) in Prochlorothrix hollandica PCC 9006 = CALU 1027.
